Phenylalanine metabolism in Apis mellifera
Subsystem of Path2Models BMID000000141455, a genome-scale metabolic model of Apis mellifera. It holds 10 reactions and 11 genes.
The model assigns no subsystems; reactions are grouped by the KEGG pathway of their KEGG reaction, so a group may be only a fragment of its pathway. Arrows are two-way because the pipeline did not curate directions.

- H(+) + L-phenylalanine ⇌ CO(2) + phenylethylamine in the intracellular. L-phenylalanine carboxy-lyase (phenylethylamine-forming) (EC 4.1.1.28, 4.1.1.53), encoded by LOC410638 or LOC410948.
- CO(2) + (2-hydroxyphenyl)acetate ⇌ keto-phenylpyruvate + dioxygen in the intracellular. Phenylpyruvate:oxygen oxidoreductase (hydroxylating,decarboxylating) (EC 1.13.11.27), encoded by LOC725400.
- H2O + dioxygen + phenylethylamine ⇌ NH4(+) + hydrogen peroxide + phenylacetaldehyde in the intracellular. Phenethylamine:oxygen oxidoreductase (deaminating) (EC 1.4.3.21, 1.4.3.22, 1.4.3.4, 1.4.3.6), encoded by LOC551871.
- H2O + NAD(+) + L-phenylalanine ⇌ H(+) + NADH(2-) + NH4(+) + keto-phenylpyruvate in the intracellular. L-phenylalanine:NAD+ oxidoreductase (deaminating) (EC 1.4.1.20, 1.4.1.9), encoded by Got2 or Tat.
- H2O + dioxygen + L-phenylalanine ⇌ NH4(+) + keto-phenylpyruvate + hydrogen peroxide in the intracellular. L-Phenylalanine:oxygen oxidoreductase (deaminating) (EC 1.4.3.2), encoded by Got2 or Tat.
- 2-oxoglutarate + L-phenylalanine ⇌ keto-phenylpyruvate + L-glutamate in the intracellular. L-Phenylalanine:2-oxoglutarate aminotransferase (EC 2.6.1.1, 2.6.1.24, 2.6.1.42, 2.6.1.5, 2.6.1.57, 2.6.1.58, 2.6.1.60, 2.6.1.7, 2.6.1.9), encoded by Tat or Got2.
- pyruvate + L-phenylalanine ⇌ keto-phenylpyruvate + L-alanine zwitterion in the intracellular. L-phenylalanine:pyruvate aminotransferase (EC 2.6.1.58), encoded by Got2 or Tat.
- dioxygen + L-phenylalanine ⇌ CO(2) + 2-phenylacetamide in the intracellular. L-Phenylalanine:oxygen 2-oxidoreductase (decarboxylating) (EC 1.11.1.21, 1.11.1.7), encoded by Prx6a or Tpx-4.
- 5,6,7,8-tetrahydrobiopterin + dioxygen + L-phenylalanine ⇌ H2O + D-erythro-7,8-dihydrobiopterin + L-tyrosine zwitterion in the intracellular. L-Phenylalanine,tetrahydrobiopterin:oxygen oxidoreductase (4-hydroxylating) (EC 1.14.16.1), encoded by LOC408622.
- H2O + 2,3-didehydroadipoyl-CoA ⇌ 3-hydroxyadipyl-CoA in the intracellular. (3S)-3-hydroxyacyl-CoA hydro-lyase (EC 4.2.1.17), encoded by Echs1 or Mtpalpha.